One subsystem of AGORA2 Collinsella aerofaciens ERR2230147, a genome-scale metabolic model of Collinsella aerofaciens ERR2230147, version 2.01: 11 reactions and 12 genes.

reaction | equation | compartment | EC | gene rule | PMID
3-deoxy-D-arabino-heptulosonate 7-phosphate synthetase | D-Erythrose 4-phosphate + Water + Phosphoenolpyruvate => 2-Dehydro-3-deoxy-D-arabino-heptonate 7-phosphate + hydrogenphosphate | cytosol | 4.1.2.15 | unknown gene and ERR2230147.contigs.RAST.CDS.1688 and ERR2230147.contigs.RAST.CDS.1168 | -
3-dehydroquinate synthase | 2-Dehydro-3-deoxy-D-arabino-heptonate 7-phosphate => 3-Dehydroquinate + hydrogenphosphate | cytosol | 4.2.3.4 | ERR2230147.contigs.RAST.CDS.1686 or ERR2230147.contigs.RAST.CDS.1935 | -
3-dehydroquinate dehydratase, irreversible | 3-Dehydroquinate => 3-Dehydroshikimate + Water | cytosol | 4.2.1.10 | ERR2230147.contigs.RAST.CDS.1681 | -
shikimate dehydrogenase | 3-Dehydroshikimate + proton + Nicotinamide adenine dinucleotide phosphate - reduced <=> Nicotinamide adenine dinucleotide phosphate + Shikimate | cytosol | 1.1.1.25 | ERR2230147.contigs.RAST.CDS.1682 | -
shikimate kinase | ATP + Shikimate => ADP + proton + Shikimate 5-phosphate | cytosol | 2.7.1.71 | ERR2230147.contigs.RAST.CDS.1934 | -
3-phosphoshikimate 1-carboxyvinyltransferase | Phosphoenolpyruvate + Shikimate 5-phosphate <=> 5-O-(1-Carboxyvinyl)-3-phosphoshikimate + hydrogenphosphate | cytosol | 2.5.1.19 | ERR2230147.contigs.RAST.CDS.1685 | -
chorismate synthase | 5-O-(1-Carboxyvinyl)-3-phosphoshikimate => chorismate + hydrogenphosphate | cytosol | 4.2.3.5 | ERR2230147.contigs.RAST.CDS.1684 | -
chorismate mutase | chorismate => Prephenate | cytosol | 5.4.99.5 | - | -
L-arogenate:2-oxoglutarate aminotransferase | L-Arogenate + Oxaloacetate <=> L-aspartate + Prephenate | cytosol | 2.6.1.57 | ERR2230147.contigs.RAST.CDS.954 | -
prephenate dehydratase | proton + Prephenate => Carbon dioxide + Water + keto-phenylpyruvate | cytosol | 4.2.1.51 | ERR2230147.contigs.RAST.CDS.1683 | -
Phenylalanine Transaminase | 2-Oxoglutarate + L-phenylalanine <=> L-glutamate + keto-phenylpyruvate | cytosol | 2.6.1.1, 2.6.1.42, 2.6.1.5, 2.6.1.57, 2.6.1.58, 2.6.1.9 | ERR2230147.contigs.RAST.CDS.954 or (ERR2230147.contigs.RAST.CDS.674 and unknown gene) | -

Genes: ERR2230147.contigs.RAST.CDS.1684, ERR2230147.contigs.RAST.CDS.1688, ERR2230147.contigs.RAST.CDS.1168, ERR2230147.contigs.RAST.CDS.1686, ERR2230147.contigs.RAST.CDS.1935, ERR2230147.contigs.RAST.CDS.1681, ERR2230147.contigs.RAST.CDS.954, ERR2230147.contigs.RAST.CDS.674, ERR2230147.contigs.RAST.CDS.1683, ERR2230147.contigs.RAST.CDS.1685, ERR2230147.contigs.RAST.CDS.1682, ERR2230147.contigs.RAST.CDS.1934

Subsystem: Phenylalanine metabolism